MapMan bin: Protein biosynthesis > translation elongation > eEF5 poly-P/G elongation factor activity > regulatory eEF5 hypusination
Species: Trochodendron aralioides
Database: MapMan bin assignment (PLAZA 5.0)
Identifier: 17.5.3.2
Parent bin: Protein biosynthesis > translation elongation > eEF5 poly-P/G elongation factor activity
Child terms with annotated genes: Protein biosynthesis > translation elongation > eEF5 poly-P/G elongation factor activity > regulatory eEF5 hypusination > deoxyhypusine synthase (1); Protein biosynthesis > translation elongation > eEF5 poly-P/G elongation factor activity > regulatory eEF5 hypusination > deoxyhypusine hydroxylase (2)

Protein biosynthesis > translation elongation > eEF5 poly-P/G elongation factor activity > regulatory eEF5 hypusination > deoxyhypusine synthase (1):
TAR636G0014

Protein biosynthesis > translation elongation > eEF5 poly-P/G elongation factor activity > regulatory eEF5 hypusination > deoxyhypusine hydroxylase (2):
- TAR365G0062
- TAR636G3311
